Organism: Solanum tuberosum
Source: MapMan bin assignment (PLAZA 5.0)

Isopentenyl phosphate kinase (1):
- LOC102588327 (glutamate 5-kinase)

Mono-/sesquiterpene-/diterpene synthase (49):
- LOC102581446 (vetispiradiene synthase 2-like)
- LOC102582072 ((E,E)-germacrene B synthase-like)
- LOC102582444 (viridiflorene synthase)
- LOC102583484 (vetispiradiene synthase 3-like)
- LOC102584119 (germacrene C synthase-like)
- LOC102594847 ((-)-germacrene D synthase-like)
- LOC102594859 (germacrene C synthase-like)
- LOC102596298 (uncharacterized LOC102596298)
- LOC102597215 (germacrene C synthase-like)
- LOC102598796 ((-)-germacrene D synthase-like)
- LOC102599238 ((E,E)-geranyllinalool synthase)
- LOC102605846 (germacrene C synthase-like)
- PGSC0003DMG400003022
- PGSC0003DMG400005595
- PGSC0003DMG400010585
- PGSC0003DMG400011279
- PGSC0003DMG400011775
- PGSC0003DMG400011783
- PGSC0003DMG400013033
- PGSC0003DMG400013034
- PGSC0003DMG400013228
- PGSC0003DMG400016905
- PGSC0003DMG400017924
- PGSC0003DMG400018066
- PGSC0003DMG400018286
- PGSC0003DMG400019782
- PGSC0003DMG400019783
- PGSC0003DMG400019784
- PGSC0003DMG400020595
- PGSC0003DMG400020680
- PGSC0003DMG400020939
- PGSC0003DMG400020965
- PGSC0003DMG400021868
- PGSC0003DMG400024419
- PGSC0003DMG400024420
- PGSC0003DMG400024442
- PGSC0003DMG400026279
- PGSC0003DMG400027337
- PGSC0003DMG400038580
- PGSC0003DMG400040094
- PGSC0003DMG401006258
- PGSC0003DMG401011252
- PGSC0003DMG401031070
- PGSC0003DMG401031204
- PGSC0003DMG402011252
- PGSC0003DMG402015022
- PGSC0003DMG402029198
- PGSC0003DMG402029202
- PGSC0003DMG403011252

Triterpenoid synthase (7):
- PGSC0003DMG400030301
- LOC102592553 (beta-amyrin synthase)
- PGSC0003DMG400028702
- LOC102593690 (beta-amyrin synthase-like)
- PGSC0003DMG400013544
- PGSC0003DMG401018962
- LOC102600538 (beta-amyrin synthase-like)

MapMan bin: Secondary metabolism > terpenoids > terpene biosynthesis
Identifier: 9.1.4
Parent bin: Secondary metabolism > terpenoids
Child terms with annotated genes: Secondary metabolism > terpenoids > terpene biosynthesis > isopentenyl phosphate kinase (1); Secondary metabolism > terpenoids > terpene biosynthesis > mono-/sesquiterpene-/diterpene synthase (49); Secondary metabolism > terpenoids > terpene biosynthesis > triterpenoid synthase (7)
